Organism: Phoenix dactylifera

Inferred computationally, by protein orthology, from the curated rice pathway; names of forms and residue numbers follow that pathway's proteins.

Steps in order:

(1) Cyanate lyase
Reaction: HCO3- + cyanate + H+ => CO2 + carbamate
Location: cytosol
Enzyme or catalyst: PDK_30s964741g003, cyanate hydratase activity (EC 4.2.1.104)
Where:
  HCO3- = hydrogencarbonate
Leads to: step 2

(2) carbonic anhydrase
Reaction: CO2 + H2O => HCO3-
Location: cytosol
Enzyme or catalyst: carbonate dehydratase, carbonate dehydratase activity (EC 4.2.1.1)
Where:
  carbonate dehydratase = any of PDK_30s1042271g011, PDK_30s1187161g001, Homologues of carbonic anhydrase (LOC_OS01G45274), Homologues of carbonic anhydrase (LOC_OS09G28910)
  Homologues of carbonic anhydrase (LOC_OS01G45274) = any of PDK_30s683521g001, PDK_30s806321g006
  Homologues of carbonic anhydrase (LOC_OS09G28910) = any of PDK_30s682051g003, PDK_30s711021g003

Genes (7): PDK_30s1042271g011, PDK_30s1187161g001, PDK_30s682051g003, PDK_30s683521g001, PDK_30s711021g003, PDK_30s806321g006, PDK_30s964741g003

These steps make up the pathway: Cyanate degradation
Plant Reactome R-PDA-1119586; GO: cyanate catabolic process (GO:0009440)

Parent pathway: Inorganic nutrients metabolism